One subsystem of Gut microbiome atlas model msp_2010, a genome-scale metabolic model of unclassified Anaeroplasmataceae (metagenomic species pangenome msp_2010): 9 reactions.
The model file names no subsystems; reactions are grouped by the subsystem or pathway that their identifiers have in BiGG, VMH, KEGG or MetaCyc, so a group may be only a fragment of its pathway.

1. 5'-deoxy-5-fluorocytidine aminohydrolase, EC 3.5.4.5
   NH3 + Doxifluridine → H2O + H+ + 5'-Deoxy-5-fluorocytidine  (cytosol)

2. ATP:5-fluorouridine 5'-phosphotransferase, EC 2.7.1.48
   ATP + 5-Fluorouridine ⇌ ADP + 5-Fluorouridine monophosphate  (cytosol)

3. ATP:5-fluorodeoxyuridine 5'-phosphotransferase, EC 2.7.1.21
   ATP + Floxuridine → ADP + 5-Fluorodeoxyuridine monophosphate  (cytosol)

4. 6-thioinosine 5'-monophosphate:diphosphate, EC 2.4.2.8
   PRPP + Mercaptopurine ⇌ PPi + 6-Thioinosine 5'-monophosphate  (cytosol)

5. 6-thioinosine 5'-monophosphate:NAD+ oxidoreductase, EC 1.1.1.205
   H2O + NAD + 6-Thioinosine 5'-monophosphate ⇌ NADH + H+ + 6-Thioxanthine 5'-monophosphate  (cytosol)

6. 6-methylthiopurine 5'-monophosphate ribonucleotide:diphosphate, EC 2.4.2.8
   PRPP + 6-Methylmercaptopurine → PPi + 6-Methylthioinosine-5'-monophosphate  (cytosol)

7. 6-thioguanosine monophosphate:diphosphate, EC 2.4.2.8
   PRPP + Thioguanine ⇌ PPi + 6-Thioguanosine monophosphate  (cytosol)

8. 6-thioxanthine 5'-monophosphate:L-glutamine amido-ligase, EC 6.3.5.2
   PPi + AMP + L-Glutamate + H+ + 6-Thioguanosine monophosphate → H2O + ATP + L-Glutamine + 6-Thioxanthine 5'-monophosphate  (cytosol)

9. SN38 glucuronide glucuronosohydrolase, EC 3.2.1.31
   H2O + SN-38G → Glucuronate + SN-38  (cytosol)

Subsystem: Drug metabolism - other enzymes